5-phospho-alpha-D-ribose 1-diphosphate biosynthesis in Candidatus Burkholderia verschuerenii

Class: Metabolic intermediate biosynthesis. Proteins placed by automatic annotation (unreviewed entries).

Sub-pathway: 5-phospho-alpha-D-ribose 1-diphosphate from D-ribose 5-phosphate (route I)
Step 1 of 1: ribose-phosphate diphosphokinase (EC 2.7.6.1). Genes: prs (BVER_02959c, A0A0L0MGK9)
  D-ribose 5-phosphate + ATP = 5-phospho-alpha-D-ribose 1-diphosphate + AMP + H(+) [RHEA:15609]
